Pathway: Pyrimidine metabolism - Candidatus Planktophila dulcis
KEGG pathway plak00240
Organism: Candidatus Planktophila dulcis (Prokaryotes > Bacteria > Actinomycetota > Planktophila)
Genes are placed on KEGG's reference pathway by orthology. The organism may not use every step.
Class: Metabolism > Nucleotide metabolism

[Pyrimidine ribonucleotide biosynthesis, UMP => UDP/UTP,CDP/CTP (module M00052, complete in this genome)]
(1) UMP <=> UDP. ATP + UMP <=> ADP + UDP (R00158, EC 2.7.4.22). Catalysed by uridylate kinase: A1s21155_04595.
(2) UDP <=> UTP. ATP + UDP <=> ADP + UTP (R00156, EC 2.7.4.6). Catalysed by nucleoside-diphosphate kinase: A1s21155_04735.
(3) UTP => CTP. ATP + UTP + Ammonia <=> ADP + Orthophosphate + CTP (R00571, EC 6.3.4.2). Catalysed by CTP synthase: A1s21155_03270. Alternatively: ATP + UTP + L-Glutamine + H2O <=> ADP + Orthophosphate + CTP + L-Glutamate (R00573, EC 6.3.4.2). Catalysed by CTP synthase: A1s21155_03270.
(4) CTP <=> CDP. ATP + CDP <=> ADP + CTP (R00570, EC 2.7.4.6). Catalysed by nucleoside-diphosphate kinase: A1s21155_04735.

[De novo pyrimidine biosynthesis, glutamine (+ PRPP) => UMP (module M00051, partly present)]
(1) L-Glutamine => Carbamoyl phosphate. 2 ATP + L-Glutamine + HCO3- + H2O <=> 2 ADP + Orthophosphate + L-Glutamate + Carbamoyl phosphate (R00575, EC 6.3.5.5). Catalysed by carbamoyl-phosphate synthase large subunit: A1s21155_03570; carbamoyl-phosphate synthase small subunit: A1s21155_03575.
(2) Carbamoyl phosphate => N-Carbamoyl-L-aspartate. Carbamoyl phosphate + L-Aspartate <=> Orthophosphate + N-Carbamoyl-L-aspartate (R01397, EC 2.1.3.2). Catalysed by aspartate carbamoyltransferase catalytic subunit: A1s21155_03585.
(3) N-Carbamoyl-L-aspartate <=> (S)-Dihydroorotate. (S)-Dihydroorotate + H2O <=> N-Carbamoyl-L-aspartate (R01993, EC 3.5.2.3). Catalysed by dihydroorotase: A1s21155_03580.
(4) (S)-Dihydroorotate <=> Orotate. (S)-Dihydroorotate + NAD+ <=> Orotate + H+ + NADH (R01869, EC 1.3.1.14). Catalysed by dihydroorotate dehydrogenase electron transfer subunit: A1s21155_03565; dihydroorotate dehydrogenase (NAD+) catalytic subunit: A1s21155_03560.
(5) Orotate + 5-Phospho-alpha-D-ribose 1-diphosphate <=> Orotidine 5'-phosphate. Orotidine 5'-phosphate + Diphosphate <=> Orotate + 5-Phospho-alpha-D-ribose 1-diphosphate (R01870, EC 2.4.2.10). Catalysed by orotate phosphoribosyltransferase: A1s21155_00055.
(6) Orotidine 5'-phosphate => UMP. Orotidine 5'-phosphate <=> UMP + CO2 (R00965, EC 4.1.1.23). Catalysed by orotidine-5'-phosphate decarboxylase: A1s21155_03555.

[Pyrimidine deoxyribonucleotide biosynthesis, UDP => dTTP (module M00938, partly present)]
(1) UDP => dUDP. dUDP + Thioredoxin disulfide + H2O <=> Thioredoxin + UDP (R02018, EC 1.17.4.1). Catalysed by ribonucleoside-diphosphate reductase alpha chain: A1s21155_02425.
(2) dUDP <=> dUTP. ATP + dUDP <=> ADP + dUTP (R02331, EC 2.7.4.6). Catalysed by nucleoside-diphosphate kinase: A1s21155_04735.
(3) dUTP => dUMP. dUTP + H2O <=> dUMP + Diphosphate (R02100, EC 3.6.1.23). Catalysed by dUTP diphosphatase: A1s21155_04210.
(4) dUMP => dTMP. 5,10-Methylenetetrahydrofolate + dUMP + NADPH + H+ <=> Tetrahydrofolate + dTMP + NADP+ (R06613, EC 2.1.1.148). Catalysed by thymidylate synthase (FAD): A1s21155_04455.
(5) dTMP => dTDP. ATP + dTMP <=> ADP + dTDP (R02094, EC 2.7.4.9). Catalysed by dTMP kinase: A1s21155_00115.
(6) dTDP <=> dTTP. ATP + dTDP <=> ADP + dTTP (R02093, EC 2.7.4.6). Catalysed by nucleoside-diphosphate kinase: A1s21155_04735.

[Deoxyribonucleotide biosynthesis, ADP/GDP/CDP/UDP => dATP/dGTP/dCTP/dUTP (module M00053, partly present)]
(1) ADP => dADP. dADP + Thioredoxin disulfide + H2O <=> Thioredoxin + ADP (R02017, EC 1.17.4.1). Catalysed by ribonucleoside-diphosphate reductase alpha chain: A1s21155_02425.
(2) dADP => dATP. ATP + dADP <=> ADP + dATP (R01137, EC 2.7.4.6). Catalysed by nucleoside-diphosphate kinase: A1s21155_04735.
(3) New starting compound: GDP => dGDP. dGDP + Thioredoxin disulfide + H2O <=> GDP + Thioredoxin (R02019, EC 1.17.4.1). Catalysed by ribonucleoside-diphosphate reductase alpha chain: A1s21155_02425.
(4) dGDP => dGTP. ATP + dGDP <=> ADP + dGTP (R01857, EC 2.7.4.6). Catalysed by nucleoside-diphosphate kinase: A1s21155_04735.
(5) New starting compound: CDP => dCDP. dCDP + Thioredoxin disulfide + H2O <=> Thioredoxin + CDP (R02024, EC 1.17.4.1). Catalysed by ribonucleoside-diphosphate reductase alpha chain: A1s21155_02425.
(6) dCDP <=> dCTP. ATP + dCDP <=> ADP + dCTP (R02326, EC 2.7.4.6). Catalysed by nucleoside-diphosphate kinase: A1s21155_04735.
(7) New starting compound: UDP => dUDP. Reaction R02018 (A1s21155_02425), as in step 1 of module M00938.
(8) dUDP <=> dUTP. Reaction R02331 (A1s21155_04735), as in step 2 of module M00938.

[Further reactions]
- Uracil => UMP. UMP + Diphosphate <=> Uracil + 5-Phospho-alpha-D-ribose 1-diphosphate (R00966, EC 2.4.2.9). Catalysed by uracil phosphoribosyltransferase: A1s21155_06525; pyrimidine operon attenuation protein / uracil phosphoribosyltransferase: A1s21155_03590.
- UMP => Uridine. UMP + H2O <=> Uridine + Orthophosphate (R00963, EC 3.1.3.5). Catalysed by 5'-nucleotidase: A1s21155_06670.
- dUMP => dUDP. ATP + dUMP <=> ADP + dUDP (R02098, EC 2.7.4.9). Catalysed by dTMP kinase: A1s21155_00115.
- dUMP => Deoxyuridine. dUMP + H2O <=> Deoxyuridine + Orthophosphate (R02102, EC 3.1.3.5). Catalysed by 5'-nucleotidase: A1s21155_06670.
- Deoxyuridine => dUMP. ATP + Deoxyuridine <=> ADP + dUMP (R02099, EC 2.7.1.21). Catalysed by thymidine kinase: A1s21155_03460.
- Deoxyuridine <=> Uracil. Deoxyuridine + Orthophosphate <=> Uracil + 2-Deoxy-D-ribose 1-phosphate (R02484, EC 2.4.2.4). Catalysed by thymidine phosphorylase: A1s21155_05280.
- dTMP => Thymidine. dTMP + H2O <=> Thymidine + Orthophosphate (R01569, EC 3.1.3.5). Catalysed by 5'-nucleotidase: A1s21155_06670.
- Thymidine => dTMP. ATP + Thymidine <=> ADP + dTMP (R01567, EC 2.7.1.21). Catalysed by thymidine kinase: A1s21155_03460.
- Thymidine <=> Thymine + 2-Deoxy-D-ribose 1-phosphate. Thymidine + Orthophosphate <=> Thymine + 2-Deoxy-D-ribose 1-phosphate (R01570, EC 2.4.2.4). Catalysed by thymidine phosphorylase: A1s21155_05280.
- dTTP => dTMP. dTTP + H2O <=> dTMP + Diphosphate (R11323, EC 3.6.1.-). Catalysed by nucleoside triphosphate pyrophosphatase: A1s21155_05240.
- UTP => UMP. UTP + H2O <=> UMP + Diphosphate (R00662, EC 3.6.1.-). Catalysed by nucleoside triphosphate pyrophosphatase: A1s21155_05240.
- CTP => CMP. CTP + H2O <=> CMP + Diphosphate (R00515, EC 3.6.1.-). Catalysed by nucleoside triphosphate pyrophosphatase: A1s21155_05240.
- CMP => Cytidine. CMP + H2O <=> Cytidine + Orthophosphate (R00511, EC 3.1.3.5). Catalysed by 5'-nucleotidase: A1s21155_06670.
- dCMP => Deoxycytidine. dCMP + H2O <=> Deoxycytidine + Orthophosphate (R01664, EC 3.1.3.5). Catalysed by 5'-nucleotidase: A1s21155_06670.
- 2'-Deoxy-5-hydroxymethylcytidine-5'-diphosphate => 2'-Deoxy-5-hydroxymethylcytidine-5'-triphosphate. 2'-Deoxy-5-hydroxymethylcytidine-5'-diphosphate + ATP <=> 2'-Deoxy-5-hydroxymethylcytidine-5'-triphosphate + ADP (R00139, EC 2.7.4.6). Catalysed by nucleoside-diphosphate kinase: A1s21155_04735.
- Deoxycytidine => Deoxyuridine. Deoxycytidine + H2O <=> Deoxyuridine + Ammonia (R02485, EC 3.5.4.5). Catalysed by cytidine deaminase: A1s21155_05285.
- dCTP => dUTP. dCTP + H2O <=> dUTP + Ammonia (R02325, EC 3.5.4.13). Catalysed by dCTP deaminase: A1s21155_06895.
- Cytidine => Uridine. Cytidine + H2O <=> Uridine + Ammonia (R01878, EC 3.5.4.5). Catalysed by cytidine deaminase: A1s21155_05285.

[Modules complete in this genome]
- Pyrimidine ribonucleotide biosynthesis, UMP => UDP/UTP,CDP/CTP (M00052)
